A KEGG organism pathway
Organism: Endozoicomonas sp. SCSIO W0465 (Prokaryotes > Bacteria > other Gammaproteobacteria > Endozoicomonas)
The steps and any description are KEGG's general ones. This genome's genes are matched to them by orthology.

[Genes]
MJO57_00155: 16S ribosomal RNA [K01977]
MJO57_03325: 16S ribosomal RNA [K01977]
MJO57_07330: 16S ribosomal RNA [K01977]
MJO57_21685: 16S ribosomal RNA [K01977]
MJO57_28810: 16S ribosomal RNA [K01977]
MJO57_30250: 16S ribosomal RNA [K01977]
MJO57_31115: 16S ribosomal RNA [K01977]
MJO57_00160: 23S ribosomal RNA [K01980]
MJO57_03330: 23S ribosomal RNA [K01980]
MJO57_07325: 23S ribosomal RNA [K01980]
MJO57_21680: 23S ribosomal RNA [K01980]
MJO57_28805: 23S ribosomal RNA [K01980]
MJO57_30235: 23S ribosomal RNA [K01980]
MJO57_31100: 23S ribosomal RNA [K01980]
rrf (MJO57_00165): 5S ribosomal RNA [K01985]
rrf (MJO57_03335): 5S ribosomal RNA [K01985]
rrf (MJO57_07320): 5S ribosomal RNA [K01985]
rrf (MJO57_21675): 5S ribosomal RNA [K01985]
rrf (MJO57_28800): 5S ribosomal RNA [K01985]
rrf (MJO57_30230): 5S ribosomal RNA [K01985]
rrf (MJO57_31095): 5S ribosomal RNA [K01985]
rpsA (MJO57_13640): 30S ribosomal protein S1 [K02945]
rpsB (MJO57_17855): 30S ribosomal protein S2 [K02967]
rpsC (MJO57_03835): 30S ribosomal protein S3 [K02982]
rpsD (MJO57_03925): 30S ribosomal protein S4 [K02986]
rpsE (MJO57_03890): 30S ribosomal protein S5 [K02988]
rpsF (MJO57_01565): 30S ribosomal protein S6 [K02990]
rpsG (MJO57_06320): 30S ribosomal protein S7 [K02992]
rpsH (MJO57_03875): 30S ribosomal protein S8 [K02994]
rpsI (MJO57_26600): 30S ribosomal protein S9 [K02996]
rpsJ (MJO57_03800): 30S ribosomal protein S10 [K02946]
rpsK (MJO57_03920): 30S ribosomal protein S11 [K02948]
rpsL (MJO57_06315): 30S ribosomal protein S12 [K02950]
rpsM (MJO57_03915): 30S ribosomal protein S13 [K02952]
rpsN (MJO57_03870): 30S ribosomal protein S14 [K02954]
rpsO (MJO57_04090): 30S ribosomal protein S15 [K02956]
rpsP (MJO57_19560): 30S ribosomal protein S16 [K02959]
rpsQ (MJO57_03850): 30S ribosomal protein S17 [K02961]
rpsR (MJO57_01570): 30S ribosomal protein S18 [K02963]
rpsS (MJO57_03825): 30S ribosomal protein S19 [K02965]
rpsT (MJO57_04605): 30S ribosomal protein S20 [K02968]
rpsU (MJO57_04120): 30S ribosomal protein S21 [K02970]
rplA (MJO57_06250): 50S ribosomal protein L1 [K02863]
rplB (MJO57_03820): 50S ribosomal protein L2 [K02886]
rplC (MJO57_03805): 50S ribosomal protein L3 [K02906]
rplD (MJO57_03810): 50S ribosomal protein L4 [K02926]
rplE (MJO57_03865): 50S ribosomal protein L5 [K02931]
rplF (MJO57_03880): 50S ribosomal protein L6 [K02933]
rplI (MJO57_01580): 50S ribosomal protein L9 [K02939]
rplJ (MJO57_06255): 50S ribosomal protein L10 [K02864]
rplK (MJO57_06245): 50S ribosomal protein L11 [K02867]
rplL (MJO57_06260): 50S ribosomal protein L7/L12 [K02935]
rplM (MJO57_26595): 50S ribosomal protein L13 [K02871]
rplN (MJO57_03855): 50S ribosomal protein L14 [K02874]
rplO (MJO57_03900): 50S ribosomal protein L15 [K02876]
rplP (MJO57_03840): 50S ribosomal protein L16 [K02878]
rplQ (MJO57_03935): 50S ribosomal protein L17 [K02879]
rplR (MJO57_03885): 50S ribosomal protein L18 [K02881]
rplS (MJO57_19575): 50S ribosomal protein L19 [K02884]
rplT (MJO57_10940): 50S ribosomal protein L20 [K02887]
rplU (MJO57_03450): 50S ribosomal protein L21 [K02888]
rplV (MJO57_03830): 50S ribosomal protein L22 [K02890]
rplW (MJO57_03815): 50S ribosomal protein L23 [K02892]
rplX (MJO57_03860): 50S ribosomal protein L24 [K02895]
MJO57_24015: 50S ribosomal protein L25/general stress protein Ctc [K02897]
rpmA (MJO57_03445): 50S ribosomal protein L27 [K02899]
rpmB (MJO57_32250): 50S ribosomal protein L28 [K02902]
rpmC (MJO57_03845): 50S ribosomal protein L29 [K02904]
rpmD (MJO57_03895): 50S ribosomal protein L30 [K02907]
rpmE (MJO57_25035): 50S ribosomal protein L31 [K02909]
rpmF (MJO57_19865): 50S ribosomal protein L32 [K02911]
rpmG (MJO57_32245): 50S ribosomal protein L33 [K02913]
rpmH (MJO57_32495): 50S ribosomal protein L34 [K02914]
rpmI (MJO57_10935): 50S ribosomal protein L35 [K02916]
rpmJ (MJO57_03910): 50S ribosomal protein L36 [K02919]

Name of this pathway: Ribosome - Endozoicomonas sp. SCSIO W0465
KEGG pathway enw03010
Class: Genetic Information Processing > Translation
